Cyanoamino acid metabolism - Halodesulfurarchaeum formicicum HTSR1
KEGG pathway halh00460
Organism: Halodesulfurarchaeum formicicum HTSR1 (Prokaryotes > Archaea > Methanobacteriota > Halodesulfurarchaeum)
The steps and any description are KEGG's general ones. This genome's genes are matched to them by orthology.
Class: Metabolism > Metabolism of other amino acids

Reactions
* Formamide => Ammonia. Formamide + H2O <=> Formate + Ammonia (R00524, EC 3.5.1.49). Catalysed by formamidase: HTSR_0636.
* L-Asparagine => L-Aspartate. L-Asparagine + H2O <=> L-Aspartate + Ammonia (R00485, EC 3.5.1.1). Catalysed by L-asparaginase / beta-aspartyl-peptidase: HTSR_1856.
* Glycine <=> L-Serine. 5,10-Methylenetetrahydrofolate + Glycine + H2O <=> Tetrahydrofolate + L-Serine (R00945, EC 2.1.2.1). Catalysed by glycine hydroxymethyltransferase: glyA (HTSR_0671).
